MapMan bin: DNA damage response > mismatch repair (MMR) > lesion recognition > MSH2-x mismatch repair heterodimers > component *(MSH3)
Species: Solanum tuberosum
Database: MapMan bin assignment (Mercator4 v7, UniTato)
Identifier: 13.8.1.1.2
Parent bin: DNA damage response > mismatch repair (MMR) > lesion recognition > MSH2-x mismatch repair heterodimers

Genes assigned to this bin (1):
- Soltu.DM.03G017480
